Protein biosynthesis > ribosome biogenesis > rRNA biosynthesis > rRNA transcription > regulatory protein (NOF1)
Manihot esculenta, MapMan bin assignment (MapMan store resource 540)

Identifier: 17.1.1.1.2
Parent bin: Protein biosynthesis > ribosome biogenesis > rRNA biosynthesis > rRNA transcription

Genes assigned to this bin (1):
- LOC110605176 (U3 small nucleolar RNA-associated protein 25)
